Glycerol degradation via glycerol kinase pathway in Slackia exigua ATCC 700122

Class: Polyol metabolism. Proteins placed by automatic annotation (unreviewed entries).

Sub-pathway: sn-glycerol 3-phosphate from glycerol
Step 1 of 1: glycerol kinase (EC 2.7.1.30). Genes: glpK (HMPREF0762_00863, D0WGB2)
  glycerol + ATP = sn-glycerol 3-phosphate + ADP + H(+) [RHEA:21644]
